Jasmonic acid biosynthesis

Organism: Aegilops tauschii
Source: Plant Reactome R-ATA-1119332; GO: jasmonic acid biosynthetic process (GO:0009695)

Inferred computationally, by protein orthology, from the curated rice pathway; names of forms and residue numbers follow that pathway's proteins.

Parent pathway: Hormone signaling, transport, and metabolism

Steps in order:

Step 1: Allene-oxide cyclase
Reaction: 12,13(S)-epoxylinolenate → 12-oxo-cis-10,15-phytodienoate
Location: cytosol
Catalyst: LOC109748376, allene-oxide cyclase activity (EC 5.3.99.6)
Where:
  12,13(S)-epoxylinolenate = (9Z,13S,15Z)-12,13-epoxyoctadeca-9,11,15-trienoic acid
  12-oxo-cis-10,15-phytodienoate = (15Z)-12-oxophyto-10,15-dienoic acid
Next: step 2

Step 2: 12-oxophytodienoate reductase
Reaction: NADPH + 12-oxo-cis-10,15-phytodienoate + H+ → NADP+ + 3-oxo-2-(cis-2'-pentenyl)-cyclopentane-1-octanoate
Location: cytosol
Catalyst: LOC109765158, 12-oxophytodienoate reductase activity (EC 1.3.1.42)
Where:
  3-oxo-2-(cis-2'-pentenyl)-cyclopentane-1-octanoate = 8-[(1R,2R)-3-oxo-2-{(Z)-pent-2-en-1-yl}cyclopentyl]octanoic acid

Step 3: a phosphatidylcholine+H2O->a 1-acyl-2-lyso-glycerophosphocholine+linolenate
Reaction: PC + H2O → 1-acylglycerophosphocholine + ALA
Location: cytosol
Catalyst: phospholipase, A2-type glycerophospholipase activity (EC 3.1.1.4)
Where:
  PC = 1,2-diacyl-sn-glycero-3-phosphocholine
  ALA = alpha-linolenic acid
  phospholipase = any of LOC109780742, LOC109761821, Homologues of phospholipase A2 (LOC_OS02G58500.1)
  Homologues of phospholipase A2 (LOC_OS02G58500.1) = any of AET2Gv21039600, LOC109749318
Next: step 4

Step 4: O2+linolenate->13-HPOT
Reaction: ALA + O2 → 13-HPOT
Location: cytosol
Catalyst: Linoleate 13S-lipoxygenase., linoleate 13S-lipoxygenase activity (EC 1.13.11.12)
Where:
  13-HPOT = (9Z,11E,13S,15Z)-13-hydroperoxyoctadeca-9,11,15-trienoic acid
  Linoleate 13S-lipoxygenase. = any of AET4Gv20713600, LOC109763690, LOC109766344, Homologues of lipoxygenase (LOC_OS08G39850.1), Homologues of lipoxygenase 2.1 (LOC_OS12G37260.1)
  Homologues of lipoxygenase (LOC_OS08G39850.1) = any of AET4Gv20820100, LOC109731694
  Homologues of lipoxygenase 2.1 (LOC_OS12G37260.1) = any of AET5Gv20107000, LOC109734703, LOC109782110

Genes (14): AET2Gv21039600, AET4Gv20713600, AET4Gv20820100, AET5Gv20107000, LOC109731694, LOC109734703, LOC109748376, LOC109749318, LOC109761821, LOC109763690, LOC109765158, LOC109766344, LOC109780742, LOC109782110